Cell cycle organisation > organelle division > plastid division > peptidoglycan system
Tarenaya hassleriana, MapMan bin assignment (PLAZA 5.0)

Identifier: 13.6.1.8
Parent bin: Cell cycle organisation > organelle division > plastid division
Child terms with annotated genes: Cell cycle organisation > organelle division > plastid division > peptidoglycan system > UDP-N-acetylmuramic acid pentapeptide formation (2); Cell cycle organisation > organelle division > plastid division > peptidoglycan system > GlcNAc:UDP-N-acetylmuramic acid pentapeptide-PP-undecaprenol formation (2)

Cell cycle organisation > organelle division > plastid division > peptidoglycan system > UDP-N-acetylmuramic acid pentapeptide formation (2):
- THA.LOC104823588
- THA.LOC104823308

Cell cycle organisation > organelle division > plastid division > peptidoglycan system > GlcNAc:UDP-N-acetylmuramic acid pentapeptide-PP-undecaprenol formation (2):
THA.LOC104812850, THA.LOC104813907
